# Chromatin organisation > post-translational histone modification > histone acetylation > NuA4 histone acetyltransferase complex > helicase component RVB

Organism: Zostera marina
Source: MapMan bin assignment (PLAZA 5.0)

Genes assigned to this bin (2):
- Zosma05g17940
- Zosma05g29550

Identifier: 12.3.1.1.4
Parent bin: Chromatin organisation > post-translational histone modification > histone acetylation > NuA4 histone acetyltransferase complex
